Organism: Candidatus Sulfobium mesophilum. Proteins placed by automatic annotation (unreviewed entries).

Member. Genes: hypF (NBG4_70030, A0A2U3QK40)
  C-terminal L-cysteinyl-[HypE protein] + carbamoyl phosphate + ATP + H2O = C-terminal S-carboxamide-L-cysteinyl-[HypE protein] + AMP + phosphate + diphosphate + H(+) [RHEA:55636]

Pathway: [NiFe] hydrogenase maturation (protein modification) in Candidatus Sulfobium mesophilum.
